One subsystem of EMBL GEMs Porphyrobacter donghaensis DSM 16220, a genome-scale metabolic model of Porphyrobacter donghaensis DSM 16220: 4 reactions and 5 genes.
The model file names no subsystems; reactions are grouped by the subsystem or pathway that their identifiers have in BiGG, VMH, KEGG or MetaCyc, so a group may be only a fragment of its pathway.

1. Glycerol-3-phosphate dehydrogenase (FAD), EC 1.1.99.5
   FAD + Glycerol 3-phosphate → Dihydroxyacetone phosphate + FADH2  (cytosol)
   Genes: WP_086607120.1

2. Inositol 2-dehydrogenase, EC 1.1.1.18
   Myo-Inositol + NAD+ → H+ + NADH + 2-Inosose  (cytosol)
   Genes: WP_086608806.1

3. 3-oxoacid CoA-transferase (Succinyl-CoA: acetoacetate), EC 2.8.3.5
   Acetoacetate + Succinyl-CoA → Acetoacetyl-CoA + Succinate  (cytosol)
   Genes: WP_086606983.1 or (WP_086606980.1 and WP_086606983.1)

4. Pyruvate,phosphate dikinase., EC 2.7.9.1
   ATP + Phosphate + Pyruvate → AMP + H+ + Phosphoenolpyruvate + Diphosphate  (cytosol)
   Genes: WP_086607515.1

Subsystem: Central Metabolism